A KEGG organism pathway
Organism: Mycolicibacterium smegmatis MC2 155 (Prokaryotes > Bacteria > Actinomycetota > Mycolicibacterium)
The steps and any description are KEGG's general ones. This genome's genes are matched to them by orthology.

[Reaction sequence 1]
1) Phosphoenolpyruvate + D-Erythrose 4-phosphate => 2-Dehydro-3-deoxy-D-arabino-heptonate 7-phosphate. Phosphoenolpyruvate + D-Erythrose 4-phosphate + H2O <=> 2-Dehydro-3-deoxy-D-arabino-heptonate 7-phosphate + Orthophosphate (R01826, EC 2.5.1.54). Catalysed by 3-deoxy-7-phosphoheptulonate synthase: LJ00_13910, LJ00_21040.
2) 2-Dehydro-3-deoxy-D-arabino-heptonate 7-phosphate => 3-Dehydroquinate. 2-Dehydro-3-deoxy-D-arabino-heptonate 7-phosphate <=> 3-Dehydroquinate + Orthophosphate (R03083, EC 4.2.3.4). Catalysed by 3-dehydroquinate synthase: LJ00_15090.
3) 3-Dehydroquinate <=> 3-Dehydroshikimate. 3-Dehydroquinate <=> 3-Dehydroshikimate + H2O (R03084, EC 4.2.1.10). Catalysed by 3-dehydroquinate dehydratase II: LJ00_09595, LJ00_12605.
4) 3-Dehydroshikimate <=> Shikimate. Shikimate + NADP+ <=> 3-Dehydroshikimate + NADPH + H+ (R02413, EC 1.1.1.25). Catalysed by shikimate dehydrogenase: LJ00_26970.
5) Shikimate => Shikimate 3-phosphate. ATP + Shikimate <=> ADP + Shikimate 3-phosphate (R02412, EC 2.7.1.71). Catalysed by shikimate kinase: LJ00_15085.
6) Shikimate 3-phosphate <=> 5-O-(1-Carboxyvinyl)-3-phosphoshikimate. Phosphoenolpyruvate + Shikimate 3-phosphate <=> Orthophosphate + 5-O-(1-Carboxyvinyl)-3-phosphoshikimate (R03460, EC 2.5.1.19). Catalysed by 3-phosphoshikimate 1-carboxyvinyltransferase: LJ00_09435.
7) 5-O-(1-Carboxyvinyl)-3-phosphoshikimate => Chorismate. 5-O-(1-Carboxyvinyl)-3-phosphoshikimate <=> Chorismate + Orthophosphate (R01714, EC 4.2.3.5). Catalysed by chorismate synthase: LJ00_15080.

[Reaction sequence 2]
1) Chorismate => Anthranilate. Chorismate + Ammonia <=> Anthranilate + Pyruvate + H2O (R00985, EC 4.1.3.27). Catalysed by anthranilate synthase component I: LJ00_15995. Alternatively: Chorismate + L-Glutamine <=> Anthranilate + Pyruvate + L-Glutamate (R00986, EC 4.1.3.27). Catalysed by anthranilate synthase component I: LJ00_15995.
2) Anthranilate <=> N-(5-Phospho-D-ribosyl)anthranilate. N-(5-Phospho-D-ribosyl)anthranilate + Diphosphate <=> Anthranilate + 5-Phospho-alpha-D-ribose 1-diphosphate (R01073, EC 2.4.2.18). Catalysed by anthranilate phosphoribosyltransferase: LJ00_21115.
3) N-(5-Phospho-D-ribosyl)anthranilate <=> 1-(2-Carboxyphenylamino)-1-deoxy-D-ribulose 5-phosphate (R03509, EC 5.3.1.24). Catalysed by phosphoribosyl isomerase A: LJ00_15955.
4) 1-(2-Carboxyphenylamino)-1-deoxy-D-ribulose 5-phosphate <=> Indoleglycerol phosphate. 1-(2-Carboxyphenylamino)-1-deoxy-D-ribulose 5-phosphate <=> Indoleglycerol phosphate + CO2 + H2O (R03508, EC 4.1.1.48). Catalysed by indole-3-glycerol phosphate synthase: LJ00_16005.
5) Indoleglycerol phosphate <=> L-Tryptophan. L-Serine + Indoleglycerol phosphate <=> L-Tryptophan + D-Glyceraldehyde 3-phosphate + H2O (R02722, EC 4.2.1.20). Catalysed by tryptophan synthase alpha chain: LJ00_16015; tryptophan synthase beta chain: LJ00_16010; tryptophan synthase beta chain: LJ00_16445.

[Reaction sequence 3]
1) Chorismate <=> Prephenate (R01715, EC 5.4.99.5). Catalysed by chorismate mutase: LJ00_10520, LJ00_27365.
2) Prephenate => Phenylpyruvate. Prephenate <=> Phenylpyruvate + H2O + CO2 (R01373, EC 4.2.1.51, 4.2.1.91). Catalysed by cyclohexadienyl dehydratase: LJ00_17125; prephenate dehydratase: LJ00_31725.
3) Phenylpyruvate <=> L-Phenylalanine. L-Phenylalanine + 2-Oxoglutarate <=> Phenylpyruvate + L-Glutamate (R00694, EC 2.6.1.9). Catalysed by histidinol-phosphate aminotransferase: LJ00_07450, LJ00_15940, LJ00_31400.

[Reaction sequence 4]
1) Chorismate <=> Prephenate. Reaction R01715 (LJ00_10520, LJ00_27365), as in step 1 of reaction sequence 3.
2) Prephenate <=> 3-(4-Hydroxyphenyl)pyruvate. Prephenate + NAD+ <=> 3-(4-Hydroxyphenyl)pyruvate + CO2 + NADH + H+ (R01728, EC 1.3.1.12). Catalysed by prephenate dehydrogenase: LJ00_31295.
3) 3-(4-Hydroxyphenyl)pyruvate <=> L-Tyrosine. L-Tyrosine + 2-Oxoglutarate <=> 3-(4-Hydroxyphenyl)pyruvate + L-Glutamate (R00734, EC 2.6.1.9). Catalysed by histidinol-phosphate aminotransferase: LJ00_07450, LJ00_15940, LJ00_31400.

[Further reactions]
  L-Arogenate => L-Phenylalanine. L-Arogenate <=> L-Phenylalanine + H2O + CO2 (R00691, EC 4.2.1.51, 4.2.1.91). Catalysed by cyclohexadienyl dehydratase: LJ00_17125; prephenate dehydratase: LJ00_31725.
  Indoleglycerol phosphate <=> Indole. Indoleglycerol phosphate <=> Indole + D-Glyceraldehyde 3-phosphate (R02340, EC 4.2.1.20). Catalysed by tryptophan synthase alpha chain: LJ00_16015; tryptophan synthase beta chain: LJ00_16010; tryptophan synthase beta chain: LJ00_16445.
  Indole => L-Tryptophan. L-Serine + Indole <=> L-Tryptophan + H2O (R00674, EC 4.2.1.20). Catalysed by tryptophan synthase alpha chain: LJ00_16015; tryptophan synthase beta chain: LJ00_16010; tryptophan synthase beta chain: LJ00_16445.

This pathway is Phenylalanine, tyrosine and tryptophan biosynthesis - Mycolicibacterium smegmatis MC2 155.
KEGG pathway msb00400
Class: Metabolism > Amino acid metabolism

[Modules complete in this genome]
  Shikimate pathway, phosphoenolpyruvate + erythrose-4P => chorismate (M00022)
